A KEGG organism pathway
Organism: Bordetella pseudohinzii (Prokaryotes > Bacteria > Betaproteobacteria > Bordetella)
The steps and any description are KEGG's general ones. This genome's genes are matched to them by orthology.

Reactions
  UDP-N-acetyl-alpha-D-glucosamine => UDP-N-acetyl-3-(1-carboxyvinyl)-D-glucosamine. Phosphoenolpyruvate + UDP-N-acetyl-alpha-D-glucosamine <=> UDP-N-acetyl-3-(1-carboxyvinyl)-D-glucosamine + Orthophosphate (R00660, EC 2.5.1.7). Catalysed by UDP-N-acetylglucosamine 1-carboxyvinyltransferase: BBN53_00690, BBN53_11105.
  UDP-N-acetyl-3-(1-carboxyvinyl)-D-glucosamine => UDP-N-acetylmuramate. UDP-N-acetylmuramate + NAD+ <=> UDP-N-acetyl-3-(1-carboxyvinyl)-D-glucosamine + NADH + H+ (R03191, EC 1.3.1.98). Catalysed by UDP-N-acetylmuramate dehydrogenase: BBN53_16765.
  UDP-N-acetylmuramate => UDP-N-acetylmuramoyl-L-alanine. ATP + UDP-N-acetylmuramate + L-Alanine <=> ADP + Orthophosphate + UDP-N-acetylmuramoyl-L-alanine (R03193, EC 6.3.2.8). Catalysed by UDP-N-acetylmuramate--alanine ligase: BBN53_03350.
  UDP-N-acetylmuramoyl-L-alanine => UDP-N-acetylmuramoyl-L-alanyl-D-glutamate. ATP + UDP-N-acetylmuramoyl-L-alanine + D-Glutamate <=> ADP + Orthophosphate + UDP-N-acetylmuramoyl-L-alanyl-D-glutamate (R02783, EC 6.3.2.9). Catalysed by UDP-N-acetylmuramoylalanine--D-glutamate ligase: BBN53_03335.
  UDPMurNAc(oyl-L-Ala-D-gamma-Glu-L-Lys-D-Ala-D-Ala) + di-trans,poly-cis-Undecaprenyl phosphate => MurAc(oyl-L-Ala-D-gamma-Glu-L-Lys-D-Ala-D-Ala)-diphospho-undecaprenol. UDPMurNAc(oyl-L-Ala-D-gamma-Glu-L-Lys-D-Ala-D-Ala) + di-trans,poly-cis-Undecaprenyl phosphate <=> UMP + MurAc(oyl-L-Ala-D-gamma-Glu-L-Lys-D-Ala-D-Ala)-diphospho-undecaprenol (R05629, EC 2.7.8.13). Catalysed by phospho-N-acetylmuramoyl-pentapeptide-transferase: BBN53_03330.
  MurAc(oyl-L-Ala-D-gamma-Glu-L-Lys-D-Ala-D-Ala)-diphospho-undecaprenol => Undecaprenyl-diphospho-N-acetylmuramoyl-(N-acetylglucosamine)-L-alanyl-gamma-D-glutamyl-L-lysyl-D-alanyl-D-alanine. MurAc(oyl-L-Ala-D-gamma-Glu-L-Lys-D-Ala-D-Ala)-diphospho-undecaprenol + UDP-N-acetyl-alpha-D-glucosamine <=> Undecaprenyl-diphospho-N-acetylmuramoyl-(N-acetylglucosamine)-L-alanyl-gamma-D-glutamyl-L-lysyl-D-alanyl-D-alanine + UDP (R05662, EC 2.4.1.227). Catalysed by UDP-N-acetylglucosamine--N-acetylmuramyl-(pentapeptide) pyrophosphoryl-undecaprenol N-acetylglucosamine transferase: BBN53_03345.
  UDP-N-acetylmuramoyl-L-alanyl-D-glutamate => UDP-N-acetylmuramoyl-L-alanyl-gamma-D-glutamyl-meso-2,6-diaminopimelate. ATP + UDP-N-acetylmuramoyl-L-alanyl-D-glutamate + meso-2,6-Diaminoheptanedioate <=> ADP + Orthophosphate + UDP-N-acetylmuramoyl-L-alanyl-gamma-D-glutamyl-meso-2,6-diaminopimelate (R02788, EC 6.3.2.13). Catalysed by MurE/MurF fusion protein: BBN53_03325.
  UDP-N-acetylmuramoyl-L-alanyl-gamma-D-glutamyl-meso-2,6-diaminopimelate + D-Alanyl-D-alanine => UDP-N-acetylmuramoyl-L-alanyl-D-glutamyl-6-carboxy-L-lysyl-D-alanyl-D-alanine. ATP + UDP-N-acetylmuramoyl-L-alanyl-gamma-D-glutamyl-meso-2,6-diaminopimelate + D-Alanyl-D-alanine <=> ADP + Orthophosphate + UDP-N-acetylmuramoyl-L-alanyl-D-glutamyl-6-carboxy-L-lysyl-D-alanyl-D-alanine (R04617, EC 6.3.2.10). Catalysed by MurE/MurF fusion protein: BBN53_03325.
  UDP-N-acetylmuramoyl-L-alanyl-D-glutamyl-6-carboxy-L-lysyl-D-alanyl-D-alanine + di-trans,poly-cis-Undecaprenyl phosphate => Undecaprenyl-diphospho-N-acetylmuramoyl-L-alanyl-D-glutamyl-meso-2,6-diaminopimeloyl-D-alanyl-D-alanine. UDP-N-acetylmuramoyl-L-alanyl-D-glutamyl-6-carboxy-L-lysyl-D-alanyl-D-alanine + di-trans,poly-cis-Undecaprenyl phosphate <=> UMP + Undecaprenyl-diphospho-N-acetylmuramoyl-L-alanyl-D-glutamyl-meso-2,6-diaminopimeloyl-D-alanyl-D-alanine (R05630, EC 2.7.8.13). Catalysed by phospho-N-acetylmuramoyl-pentapeptide-transferase: BBN53_03330.
  Undecaprenyl-diphospho-N-acetylmuramoyl-L-alanyl-D-glutamyl-meso-2,6-diaminopimeloyl-D-alanyl-D-alanine => Undecaprenyl-diphospho-N-acetylmuramoyl-(N-acetylglucosamine)-L-alanyl-D-glutamyl-meso-2,6-diaminopimeloyl-D-alanyl-D-alanine. Undecaprenyl-diphospho-N-acetylmuramoyl-L-alanyl-D-glutamyl-meso-2,6-diaminopimeloyl-D-alanyl-D-alanine + UDP-N-acetyl-alpha-D-glucosamine <=> Undecaprenyl-diphospho-N-acetylmuramoyl-(N-acetylglucosamine)-L-alanyl-D-glutamyl-meso-2,6-diaminopimeloyl-D-alanyl-D-alanine + UDP (R05032, EC 2.4.1.227). Catalysed by UDP-N-acetylglucosamine--N-acetylmuramyl-(pentapeptide) pyrophosphoryl-undecaprenol N-acetylglucosamine transferase: BBN53_03345.
  UDP-N-acetyl-3-(1-carboxyvinyl)-D-glucosamine => UDP-N-acetylmuramate. UDP-N-acetylmuramate + NADP+ <=> UDP-N-acetyl-3-(1-carboxyvinyl)-D-glucosamine + NADPH + H+ (R03192, EC 1.3.1.98). Catalysed by UDP-N-acetylmuramate dehydrogenase: BBN53_16765.
  D-Alanine <=> D-Alanyl-D-alanine. ATP + 2 D-Alanine <=> ADP + Orthophosphate + D-Alanyl-D-alanine (R01150, EC 6.3.2.4). Catalysed by D-alanine-D-alanine ligase: BBN53_03355.
  trans,trans-Farnesyl diphosphate => di-trans,poly-cis-Undecaprenyl diphosphate. trans,trans-Farnesyl diphosphate + 8 Isopentenyl diphosphate <=> di-trans,poly-cis-Undecaprenyl diphosphate + 8 Diphosphate (R06447, EC 2.5.1.31). Catalysed by undecaprenyl diphosphate synthase: BBN53_09050.
  di-trans,poly-cis-Undecaprenyl diphosphate => di-trans,poly-cis-Undecaprenyl phosphate. di-trans,poly-cis-Undecaprenyl diphosphate + H2O <=> di-trans,poly-cis-Undecaprenyl phosphate + Orthophosphate (R05627, EC 3.6.1.27). Catalysed by undecaprenyl-diphosphatase: BBN53_15640.

Other genes on the map
  BBN53_02475: monofunctional biosynthetic peptidoglycan transglycosylase [K03814; EC 2.4.99.28]
  BBN53_08160: penicillin-binding protein [K05366; EC 2.4.99.28, 3.4.16.4]
  BBN53_20335: penicillin-binding protein [K05366; EC 2.4.99.28, 3.4.16.4]
  BBN53_07925: penicillin-binding protein 1C [K05367; EC 2.4.99.28]
  BBN53_01705: penicillin-binding protein 2 [K05515; EC 3.4.16.4]
  BBN53_03320: cell division protein [K03587; EC 3.4.16.4]
  BBN53_19915: peptidase [K07258; EC 3.4.16.4]
  BBN53_14440: D-alanyl-D-alanine carboxypeptidase/D-alanyl-D-alanine-endopeptidase [K07259; EC 3.4.16.4, 3.4.21.-]

This pathway is Peptidoglycan biosynthesis - Bordetella pseudohinzii.
KEGG pathway bpdz00550
Class: Metabolism > Glycan biosynthesis and metabolism
